Organism: Paracoccus sanguinis. Proteins placed by automatic annotation (unreviewed entries).

Other members. Genes: acpP (SAMN05444276_101513, A0A099G904)

Pathway: KDO(2)-lipid A biosynthesis (glycolipid biosynthesis) in Paracoccus sanguinis.
